One subsystem of EMBL GEMs Gordonia malaquae NBRC 108250, a genome-scale metabolic model of Gordonia malaquae NBRC 108250: 5 reactions and 5 genes.
The model file names no subsystems; reactions are grouped by the subsystem or pathway that their identifiers have in BiGG, VMH, KEGG or MetaCyc, so a group may be only a fragment of its pathway.

reaction | equation | compartment | EC | gene rule | PMID
Lacaldehyde reductase (R-propane-1,2-diol forming) | H+ + D-Lactaldehyde + Nicotinamide adenine dinucleotide - reduced ⇌ (R)-Propane-1,2-diol + Nicotinamide adenine dinucleotide | cytosol | 1.1.1.77 | - | -
Methylglyoxal synthase | Dihydroxyacetone phosphate → Methylglyoxal + Phosphate | cytosol | 4.2.3.3 | none (spontaneous) | -
Aldose reductase (methylglyoxal) | H+ + Methylglyoxal + Nicotinamide adenine dinucleotide phosphate - reduced → Acetol + Nicotinamide adenine dinucleotide phosphate | cytosol | 1.1.1.- | WP_040519222.1 | -
Lactoylglutathione lyase | Reduced glutathione + Methylglyoxal → (R)-S-Lactoylglutathione | cytosol | 4.4.1.5 | WP_008379729.1 | -
Hydroxyacylglutathione hydrolase | H2O + (R)-S-Lactoylglutathione → Reduced glutathione + H+ + D-Lactate | cytosol | 3.1.2.6 | WP_008377311.1 or WP_008379966.1 or WP_008380463.1 | -

Subsystem: Methylglyoxal Metabolism